Organism: Brassica rapa
Source: MapMan bin assignment (PLAZA 5.0)

Genes assigned to this bin (2):
- BraA02t07046Z
- BraA07t31654Z

MapMan bin: RNA processing > RNA surveillance > non-canonical RNA decapping and decay > exoribonuclease (RAT1/XRN2)
Identifier: 16.4.3.2
Parent bin: RNA processing > RNA surveillance > non-canonical RNA decapping and decay
